Pathway: alpha-Linolenic acid metabolism - Winogradskyella sp. PG-2
KEGG pathway win00592
Organism: Winogradskyella sp. PG-2 (Prokaryotes > Bacteria > Bacteroidota > Winogradskyella)
Genes are placed on KEGG's reference pathway by orthology. The organism may not use every step.
Class: Metabolism > Lipid metabolism

[Reactions]
3-Oxo-OPC8-CoA => OPC6-CoA. OPC6-CoA + Acetyl-CoA <=> CoA + 3-Oxo-OPC8-CoA (R07891, EC 2.3.1.16). Catalysed by acetyl-CoA acyltransferase: WPG_2558.
3-Oxo-OPC6-CoA => OPC4-CoA. OPC4-CoA + Acetyl-CoA <=> CoA + 3-Oxo-OPC6-CoA (R07895, EC 2.3.1.16). Catalysed by acetyl-CoA acyltransferase: WPG_2558.
3-Oxo-OPC4-CoA => (+)-7-Isojasmonic acid CoA. (+)-7-Isojasmonic acid CoA + Acetyl-CoA <=> CoA + 3-Oxo-OPC4-CoA (R07899, EC 2.3.1.16). Catalysed by acetyl-CoA acyltransferase: WPG_2558.
